Organism: Fragaria vesca
Source: MapMan bin assignment (PLAZA 5.0)

Genes assigned to this bin (10):
FvH4_1g20040, FvH4_5g14960, FvH4_5g27650, FvH4_6g48610, FvH4_5g17830, FvH4_4g31350, FvH4_5g35900, FvH4_6g48620, FvH4_2g39690, FvH4_1g13170

MapMan bin: RNA biosynthesis > transcriptional regulation > Homeobox  transcription factor superfamily > transcription factor (zf-HD)
Identifier: 15.5.3.12
Parent bin: RNA biosynthesis > transcriptional regulation > Homeobox  transcription factor superfamily
